Cofactor and Prosthetic Group Metabolism in Pseudomonas nicosulfuronedens
Subsystem of Pseudomonas nicosulfuronedens S14 (Dengtongchu/Genome-metabolic-model), a genome-scale metabolic model of Pseudomonas nicosulfuronedens. It holds 4 reactions and 10 genes.
The model file names no subsystems; reactions are grouped by the subsystem or pathway that their identifiers have in BiGG, VMH, KEGG or MetaCyc, so a group may be only a fragment of its pathway.

1. O-succinylbenzoate-CoA ligase
   ATP + CoA + O-Succinylbenzoate -> AMP + Diphosphate + O-Succinylbenzoyl-CoA  (cytosol)
   Genes: NODE_12_length_113060_cov_41_574721_19

2. Hydrogen peroxide reductase (thioredoxin), EC 1.11.1.15, 1.11.1.16
   Hydrogen peroxide + Reduced thioredoxin -> 2 H2O + Oxidized thioredoxin  (cytosol)
   Genes: NODE_2_length_738414_cov_42_341736_254 or NODE_3_length_709285_cov_42_703173_68 or NODE_5_length_437881_cov_41_577754_123 or (NODE_1_length_875225_cov_42_562440_468 and NODE_2_length_738414_cov_42_341736_254) or (NODE_1_length_875225_cov_42_562440_468 and NODE_3_length_709285_cov_42_703173_68) or (NODE_2_length_738414_cov_42_341736_254 and NODE_2_length_738414_cov_42_341736_344) or (NODE_2_length_738414_cov_42_341736_254 and NODE_6_length_421835_cov_42_250197_158) or (NODE_2_length_738414_cov_42_341736_344 and NODE_3_length_709285_cov_42_703173_68) or (NODE_3_length_709285_cov_42_703173_355 and NODE_6_length_421835_cov_42_250197_158) or (NODE_6_length_421835_cov_42_250197_158 and NODE_9_length_189331_cov_42_463098_85)

3. GcvH-L complex ADP ribosylation
   N-Lipoyl gcvh-L protein + NAD+ -> N-Lipoyl ADP-ribose gcvh-L protein + Nicotinamide  (cytosol)

4. GcvH-L complex reverse ADP ribosylation
   N-Lipoyl ADP-ribose gcvh-L protein + H2O -> ADPribose + N-Lipoyl gcvh-L protein + H+  (cytosol)
   Genes: NODE_6_length_421835_cov_42_250197_297

Genes: NODE_6_length_421835_cov_42_250197_297, NODE_12_length_113060_cov_41_574721_19, NODE_2_length_738414_cov_42_341736_254, NODE_3_length_709285_cov_42_703173_68, NODE_5_length_437881_cov_41_577754_123, NODE_1_length_875225_cov_42_562440_468, NODE_2_length_738414_cov_42_341736_344, NODE_6_length_421835_cov_42_250197_158, NODE_3_length_709285_cov_42_703173_355, NODE_9_length_189331_cov_42_463098_85